L-kynurenine degradation in Chinchilla lanigera

Class: Amino-acid degradation. Proteins placed by automatic annotation (unreviewed entries).

Sub-pathway: L-alanine and anthranilate from L-kynurenine
Step 1 of 1: kynureninase (EC 3.7.1.3). Genes: KYNU (A0A8C2V700)
  3-hydroxy-L-kynurenine + H2O = 3-hydroxyanthranilate + L-alanine + H(+) [RHEA:25143]
  L-kynurenine + H2O = anthranilate + L-alanine + H(+) [RHEA:16813]

Sub-pathway: kynurenate from L-kynurenine
Step 1 of 2: kynurenine--oxoglutarate transaminase (EC 2.6.1.7); cysteine-S-conjugate beta-lyase (EC 4.4.1.13); kynurenine--glyoxylate transaminase (EC 2.6.1.63). Genes: KYAT3 (A0A8C2VHH1)
  L-kynurenine + 2-oxoglutarate = kynurenate + L-glutamate + H2O [RHEA:65560]
  an S-substituted L-cysteine + H2O = a thiol + pyruvate + NH4(+) [RHEA:18121]
  L-kynurenine + glyoxylate = kynurenate + glycine + H2O [RHEA:65896]
  3-hydroxy-L-kynurenine + glyoxylate = xanthurenate + glycine + H2O [RHEA:65900]
